Organism: Corynebacterium auriscanis. Proteins placed by automatic annotation (unreviewed entries).

Other members. Genes: acpP (MA47_02730, A0A0A2DIT8)

Pathway: fatty acid biosynthesis (lipid metabolism) in Corynebacterium auriscanis.
